L-leucine biosynthesis in Pseudonocardia alni

Class: Amino-acid biosynthesis. Proteins placed by automatic annotation (unreviewed entries).

Sub-pathway: L-leucine from 3-methyl-2-oxobutanoate
Step 1 of 4: 2-isopropylmalate synthase (EC 2.3.3.13). Genes: leuA (HDA37_002757, A0A852WAM0)
  3-methyl-2-oxobutanoate + acetyl-CoA + H2O = (2S)-2-isopropylmalate + CoA + H(+) [RHEA:21524]
Step 2 of 4: 3-isopropylmalate dehydratase (EC 4.2.1.33). Genes: leuC (HDA37_004270, A0A852WCG8), leuD (HDA37_004271, A0A852WE71)
  (2R,3S)-3-isopropylmalate = (2S)-2-isopropylmalate [RHEA:32287]
Step 3 of 4: 3-isopropylmalate dehydrogenase (EC 1.1.1.85). Genes: leuB (HDA37_004264, A0A852W596)
  (2R,3S)-3-isopropylmalate + NAD(+) = 4-methyl-2-oxopentanoate + CO2 + NADH [RHEA:32271]
Step 4 of 4: branched-chain-amino-acid transaminase (EC 2.6.1.42). Genes: HDA37_005039 (A0A852WDG3)
  L-leucine + 2-oxoglutarate = 4-methyl-2-oxopentanoate + L-glutamate [RHEA:18321]
  L-valine + 2-oxoglutarate = 3-methyl-2-oxobutanoate + L-glutamate [RHEA:24813]
  L-isoleucine + 2-oxoglutarate = (S)-3-methyl-2-oxopentanoate + L-glutamate [RHEA:24801]
